Organism: Kitasatospora cineracea. Proteins placed by automatic annotation (unreviewed entries).

Sub-pathway: sirohydrochlorin from precorrin-2
Step 1 of 1: precorrin-2 dehydrogenase (EC 1.3.1.76). Genes: EDD38_4167 (A0A3N4S5F7)
  precorrin-2 + NAD(+) = sirohydrochlorin + NADH + 2 H(+) [RHEA:15613]

Pathway: siroheme biosynthesis (porphyrin-containing compound metabolism) in Kitasatospora cineracea.
